Vitamin E biosynthesis

Organism: Daucus carota
Source: Plant Reactome R-DCA-1119287; GO: vitamin E biosynthetic process (GO:0010189)

Inferred computationally, by protein orthology, from the curated rice pathway; names of forms and residue numbers follow that pathway's proteins.

Part of: Cofactor biosyntheses

Steps (the source gives no order):

Step 1: Conversion of HPP to HGTA
Inputs: HPP + O2
Outputs: CO2 + HGTA
Compartment: cytosol
Catalysed by: LOC108227785, 4-hydroxyphenylpyruvate dioxygenase activity (EC 1.13.11.27)
Where:
  HPP = 3-(4-hydroxyphenyl)pyruvate
  HGTA = homogentisate
Follows, from another pathway: Tyrosine aminotransferase (in tyrosine degradation I)
Leads on, in another pathway, to: Homogentisate 1,2-dioxygenase (in tyrosine degradation I)

Step 2: Conversion of MPBQ to DMPBQ
Inputs: 2-methyl-6-phytyl-1,4-benzoquinone + AdoMet
Outputs: 2,3-dimethyl-6-phytyl-1,4-benzoquinone + AdoHcy
Compartment: chloroplast stroma
Catalysed by: LOC108206732 [chloroplast inner membrane], methyltransferase activity (EC 2.1.1)
Where:
  2-methyl-6-phytyl-1,4-benzoquinone = (R,R)-2-methyl-6-phytylhydroquinone
  AdoMet = S-adenosyl-L-methionine zwitterion
  2,3-dimethyl-6-phytyl-1,4-benzoquinone = (R,R)-2,3-dimethyl-6-phytylhydroquinone
  AdoHcy = S-adenosyl-L-homocysteine zwitterion

Genes (2): LOC108206732, LOC108227785